# Inositol phosphate metabolism - Rana temporaria (common frog)
KEGG pathway rtem00562
Organism: Rana temporaria (common frog) (Eukaryotes > Animals > Amphibians > Anura)
Projected from a reference pathway through KEGG orthologs, so not all of it need apply to this organism.
Class: Metabolism > Carbohydrate metabolism

Inositol phosphate metabolism, PI=> PIP2 => Ins(1,4,5)P3 => Ins(1,3,4,5)P4 (module M00130, complete in this genome):
1) 1-Phosphatidyl-D-myo-inositol => 1-Phosphatidyl-1D-myo-inositol 4-phosphate. ATP + 1-Phosphatidyl-D-myo-inositol <=> ADP + 1-Phosphatidyl-1D-myo-inositol 4-phosphate (R03361, EC 2.7.1.67). Catalysed by phosphatidylinositol 4-kinase A: PI4KA (120936251); phosphatidylinositol 4-kinase type 2: PI4K2A (120946653), PI4K2B (120915167); phosphatidylinositol 4-kinase B: PI4KB (120920617).
2) 1-Phosphatidyl-1D-myo-inositol 4-phosphate => 1-Phosphatidyl-D-myo-inositol 4,5-bisphosphate. ATP + 1-Phosphatidyl-1D-myo-inositol 4-phosphate <=> ADP + 1-Phosphatidyl-D-myo-inositol 4,5-bisphosphate (R03469, EC 2.7.1.68). Catalysed by 1-phosphatidylinositol-4-phosphate 5-kinase: PIP5K1C (120910543), PIP5K1A (120920620), PIP5K1B (120943556); phosphatidylinositol-4-phosphate 5-kinase-like protein 1: 120914131, PIP5KL1 (120914214).
3) 1-Phosphatidyl-D-myo-inositol 4,5-bisphosphate => D-myo-Inositol 1,4,5-trisphosphate. 1-Phosphatidyl-D-myo-inositol 4,5-bisphosphate + H2O <=> D-myo-Inositol 1,4,5-trisphosphate + 1,2-Diacyl-sn-glycerol (R03435, EC 3.1.4.11). Catalysed by phosphatidylinositol phospholipase C, gamma-1: PLCG1 (120918704), 120939772; phosphatidylinositol phospholipase C, delta: PLCD3 (120919448), PLCD1 (120940129), PLCD4 (120944217); phosphatidylinositol phospholipase C, beta: PLCB1 (120938043), PLCB4 (120938046), PLCB2 (120920645), PLCB3 (120917603); phosphatidylinositol phospholipase C, gamma-2: PLCG2 (120917948); phosphatidylinositol phospholipase C, epsilon: PLCE1 (120947128); phosphatidylinositol phospholipase C, zeta: PLCZ1 (120930504); phosphatidylinositol phospholipase C, eta: PLCH2 (120915423), PLCH1 (120936680).
4) D-myo-Inositol 1,4,5-trisphosphate => 1D-myo-Inositol 1,3,4,5-tetrakisphosphate. ATP + D-myo-Inositol 1,4,5-trisphosphate <=> ADP + 1D-myo-Inositol 1,3,4,5-tetrakisphosphate (R03433, EC 2.7.1.127). Catalysed by 1D-myo-inositol-triphosphate 3-kinase: ITPKB (120937828), 120920442, ITPKC (120913308).

Inositol phosphate metabolism, Ins(1,3,4,5)P4 => Ins(1,3,4)P3 => myo-inositol (module M00131, complete in this genome):
1) 1D-myo-Inositol 1,3,4,5-tetrakisphosphate => 1D-myo-Inositol 1,3,4-trisphosphate. 1D-myo-Inositol 1,3,4,5-tetrakisphosphate + H2O <=> 1D-myo-Inositol 1,3,4-trisphosphate + Orthophosphate (R03430, EC 3.1.3.56). Catalysed by inositol polyphosphate 5-phosphatase INPP5A: INPP5A (120946720); inositol polyphosphate 5-phosphatase INPP5J/K: INPP5J (120939811), INPP5K (120927607).
2) 1D-myo-Inositol 1,3,4-trisphosphate => D-myo-Inositol 3,4-bisphosphate. 1D-myo-Inositol 1,3,4-trisphosphate + H2O <=> D-myo-Inositol 3,4-bisphosphate + Orthophosphate (R03427, EC 3.1.3.57). Catalysed by inositol polyphosphate 1-phosphatase: INPP1 (120943702).
3) D-myo-Inositol 3,4-bisphosphate => 1D-myo-Inositol 3-phosphate. D-myo-Inositol 3,4-bisphosphate + H2O <=> 1D-myo-Inositol 3-phosphate + Orthophosphate (R04372, EC 3.1.3.66). Catalysed by inositol polyphosphate-4-phosphatase: INPP4B (120919307), INPP4A (120926427).
4) 1D-myo-Inositol 3-phosphate => myo-Inositol. 1D-myo-Inositol 3-phosphate + H2O <=> myo-Inositol + Orthophosphate (R01187, EC 3.1.3.25). Catalysed by myo-inositol-1(or 4)-monophosphatase: IMPA2 (120940858), IMPA1 (120941204).

Inositol phosphate metabolism, Ins(1,3,4)P3 => phytate (module M00132, complete in this genome):
1) 1D-myo-Inositol 1,3,4-trisphosphate => 1D-myo-Inositol 1,3,4,6-tetrakisphosphate. ATP + 1D-myo-Inositol 1,3,4-trisphosphate <=> ADP + 1D-myo-Inositol 1,3,4,6-tetrakisphosphate (R03429, EC 2.7.1.159). Catalysed by inositol-1,3,4-trisphosphate 5/6-kinase / inositol-tetrakisphosphate 1-kinase: ITPK1 (120921043), 120913422.
2) 1D-myo-Inositol 1,3,4,6-tetrakisphosphate => 1D-myo-Inositol 1,3,4,5,6-pentakisphosphate. ATP + 1D-myo-Inositol 1,3,4,6-tetrakisphosphate <=> ADP + 1D-myo-Inositol 1,3,4,5,6-pentakisphosphate (R03478, EC 2.7.1.140). Catalysed by inositol-polyphosphate multikinase: IPMK (120947089).
3) 1D-myo-Inositol 1,3,4,5,6-pentakisphosphate => Phytic acid. Phytic acid + ADP <=> 1D-myo-Inositol 1,3,4,5,6-pentakisphosphate + ATP (R05202, EC 2.7.1.158). Catalysed by inositol-pentakisphosphate 2-kinase: IPPK (120946169).

Further reactions:
* 1-Phosphatidyl-D-myo-inositol => Inositol 1-phosphate. 1-Phosphatidyl-D-myo-inositol + H2O <=> Inositol 1-phosphate + 1,2-Diacyl-sn-glycerol (R03332, EC 3.1.4.11, 4.6.1.13). Catalysed by phosphatidylinositol phospholipase C, gamma-1: PLCG1, 120939772; 1-phosphatidylinositol phosphodiesterase: 120933558; phosphatidylinositol phospholipase C, delta: PLCD3, PLCD1, PLCD4; phosphatidylinositol phospholipase C, beta: PLCB1, PLCB4, PLCB2, PLCB3; phosphatidylinositol phospholipase C, gamma-2: PLCG2; phosphatidylinositol phospholipase C, epsilon: PLCE1; phosphatidylinositol phospholipase C, zeta: PLCZ1; phosphatidylinositol phospholipase C, eta: PLCH2, PLCH1.
* Inositol 1-phosphate => myo-Inositol. Inositol 1-phosphate + H2O <=> myo-Inositol + Orthophosphate (R01185, EC 3.1.3.25). Catalysed by myo-inositol-1(or 4)-monophosphatase: IMPA2, IMPA1.
* 3-Oxopropanoate => Acetyl-CoA. 3-Oxopropanoate + CoA + NAD+ <=> Acetyl-CoA + CO2 + NADH + H+ (R00705, EC 1.2.1.18, 1.2.1.27). Catalysed by malonate-semialdehyde dehydrogenase (acetylating) / methylmalonate-semialdehyde dehydrogenase: ALDH6A1 (120920987).
* 3-Oxopropanoate => Acetyl-CoA. 3-Oxopropanoate + CoA + NADP+ <=> Acetyl-CoA + CO2 + NADPH + H+ (R00706, EC 1.2.1.18). Catalysed by malonate-semialdehyde dehydrogenase (acetylating) / methylmalonate-semialdehyde dehydrogenase: ALDH6A1.
* Glycerone phosphate => D-Glyceraldehyde 3-phosphate. D-Glyceraldehyde 3-phosphate <=> Glycerone phosphate (R01015, EC 5.3.1.1). Catalysed by triosephosphate isomerase (TIM): TPI1 (120946607).
* myo-Inositol => D-Glucuronate. myo-Inositol + Oxygen <=> D-Glucuronate + H2O (R01184, EC 1.13.99.1). Catalysed by inositol oxygenase: MIOX (120931592).
* myo-Inositol => 1-Phosphatidyl-D-myo-inositol. CDP-diacylglycerol + myo-Inositol <=> CMP + 1-Phosphatidyl-D-myo-inositol (R01802, EC 2.7.8.11). Catalysed by CDP-diacylglycerol--inositol 3-phosphatidyltransferase: CDIPT (120943059).
* 1-Phosphatidyl-D-myo-inositol => 1-Phosphatidyl-1D-myo-inositol 3-phosphate. ATP + 1-Phosphatidyl-D-myo-inositol <=> ADP + 1-Phosphatidyl-1D-myo-inositol 3-phosphate (R03362, EC 2.7.1.137, 2.7.1.154). Catalysed by phosphatidylinositol 3-kinase: PIK3C3 (120926316); phosphatidylinositol-4-phosphate 3-kinase: PIK3C2B (120928434), PIK3C2A (120921978), PIK3C2G (120932788).
* 1-Phosphatidyl-1D-myo-inositol 3-phosphate => 1-Phosphatidyl-D-myo-inositol. 1-Phosphatidyl-1D-myo-inositol 3-phosphate + H2O <=> 1-Phosphatidyl-D-myo-inositol + Orthophosphate (R03363, EC 3.1.3.64, 3.1.3.67). Catalysed by myotubularin: MTM1 (120913669); phosphatidylinositol-3,4,5-trisphosphate 3-phosphatase and dual-specificity protein phosphatase PTEN: PTEN (120947094).
* Phosphatidylinositol-3,4,5-trisphosphate => 1-Phosphatidyl-D-myo-inositol 4,5-bisphosphate. Phosphatidylinositol-3,4,5-trisphosphate + H2O <=> 1-Phosphatidyl-D-myo-inositol 4,5-bisphosphate + Orthophosphate (R04513, EC 3.1.3.67). Catalysed by phosphatidylinositol-3,4,5-trisphosphate 3-phosphatase and dual-specificity protein phosphatase PTEN: PTEN.
* 1-Phosphatidyl-D-myo-inositol 4,5-bisphosphate => 1-Phosphatidyl-1D-myo-inositol 4-phosphate. 1-Phosphatidyl-D-myo-inositol 4,5-bisphosphate + H2O <=> 1-Phosphatidyl-1D-myo-inositol 4-phosphate + Orthophosphate (R04404, EC 3.1.3.36). Catalysed by inositol polyphosphate 5-phosphatase INPP5B/F: OCRL (120914628), INPP5B (120926907); inositol polyphosphate 5-phosphatase INPP5E: INPP5E (120913837); synaptojanin: SYNJ2 (120937601), SYNJ1 (120927897).
* 1-Phosphatidyl-1D-myo-inositol 4-phosphate => 1-Phosphatidyl-1D-myo-inositol 3,4-bisphosphate. ATP + 1-Phosphatidyl-1D-myo-inositol 4-phosphate <=> ADP + 1-Phosphatidyl-1D-myo-inositol 3,4-bisphosphate (R05795, EC 2.7.1.154). Catalysed by phosphatidylinositol-4-phosphate 3-kinase: PIK3C2B, PIK3C2A, PIK3C2G.
* 1-Phosphatidyl-1D-myo-inositol 3,4-bisphosphate => 1-Phosphatidyl-1D-myo-inositol 3-phosphate. 1-Phosphatidyl-1D-myo-inositol 3,4-bisphosphate + H2O <=> 1-Phosphatidyl-1D-myo-inositol 3-phosphate + Orthophosphate (R07299, EC 3.1.3.66). Catalysed by inositol polyphosphate-4-phosphatase: INPP4B, INPP4A.
* 1-Phosphatidyl-1D-myo-inositol 3-phosphate => 1-Phosphatidyl-1D-myo-inositol 3,5-bisphosphate. ATP + 1-Phosphatidyl-1D-myo-inositol 3-phosphate <=> ADP + 1-Phosphatidyl-1D-myo-inositol 3,5-bisphosphate (R05802, EC 2.7.1.150). Catalysed by 1-phosphatidylinositol-3-phosphate 5-kinase: 120943775.
* 1-Phosphatidyl-1D-myo-inositol 3,5-bisphosphate => 1-Phosphatidyl-1D-myo-inositol 5-phosphate. 1-Phosphatidyl-1D-myo-inositol 3,5-bisphosphate + H2O <=> 1-Phosphatidyl-1D-myo-inositol 5-phosphate + Orthophosphate (R10928, EC 3.1.3.95). Catalysed by myotubularin: MTM1; myotubularin-related protein 1/2: MTMR2 (120929009), MTMR1 (120913670); myotubularin-related protein 3/4: MTMR3 (120939549), MTMR4 (120927539); myotubularin-related protein 6/7/8: MTMR6 (120929218), MTMR8 (120913765), MTMR7 (120922171); myotubularin-related protein 14: MTMR14 (120945149).
* 1-Phosphatidyl-1D-myo-inositol 5-phosphate => 1-Phosphatidyl-D-myo-inositol 4,5-bisphosphate. ATP + 1-Phosphatidyl-1D-myo-inositol 5-phosphate <=> ADP + 1-Phosphatidyl-D-myo-inositol 4,5-bisphosphate (R05803, EC 2.7.1.149). Catalysed by 1-phosphatidylinositol-5-phosphate 4-kinase: PIP4K2B (120918312), PIP4K2C (120929459), PIP4K2A (120940003).
* 1-Phosphatidyl-D-myo-inositol 4,5-bisphosphate => Phosphatidylinositol-3,4,5-trisphosphate. ATP + 1-Phosphatidyl-D-myo-inositol 4,5-bisphosphate <=> ADP + Phosphatidylinositol-3,4,5-trisphosphate (R04545, EC 2.7.1.153). Catalysed by phosphatidylinositol-4,5-bisphosphate 3-kinase catalytic subunit alpha/beta/delta: PIK3CD (120915689), PIK3CB (120936566), PIK3CA (120936771); phosphatidylinositol-4,5-bisphosphate 3-kinase catalytic subunit gamma: PIK3CG (120931772).
* Phosphatidylinositol-3,4,5-trisphosphate => 1-Phosphatidyl-1D-myo-inositol 3,4-bisphosphate. Phosphatidylinositol-3,4,5-trisphosphate + H2O <=> 1-Phosphatidyl-1D-myo-inositol 3,4-bisphosphate + Orthophosphate (R09827, EC 3.1.3.36, 3.1.3.86). Catalysed by inositol polyphosphate 5-phosphatase INPP5B/F: OCRL, INPP5B; phosphatidylinositol-3,4,5-trisphosphate 5-phosphatase 1: INPP5D (120936512); phosphatidylinositol-3,4,5-trisphosphate 5-phosphatase 2: INPPL1 (120921538), 120921942; inositol polyphosphate 5-phosphatase INPP5E: INPP5E; synaptojanin: SYNJ2, SYNJ1.
* 1-Phosphatidyl-1D-myo-inositol 3,5-bisphosphate => 1-Phosphatidyl-1D-myo-inositol 3-phosphate. 1-Phosphatidyl-1D-myo-inositol 3,5-bisphosphate + H2O <=> 1-Phosphatidyl-1D-myo-inositol 3-phosphate + Orthophosphate (R12124, EC 3.1.3.-). Catalysed by phosphatidylinositol 3,5-bisphosphate 5-phosphatase: FIG4 (120937202).
* 1-Phosphatidyl-1D-myo-inositol 4-phosphate => 1-Phosphatidyl-D-myo-inositol. 1-Phosphatidyl-1D-myo-inositol 4-phosphate + H2O <=> 1-Phosphatidyl-D-myo-inositol + Orthophosphate (R11680, EC 3.1.3.-). Catalysed by phosphatidylinositol 4-phosphatase: SACM1L (120940474); phosphatidylinositol 4-phosphatase: INPP5F (120946775).
* D-myo-Inositol 1,4,5-trisphosphate => 1D-myo-Inositol 1,4-bisphosphate. D-myo-Inositol 1,4,5-trisphosphate + H2O <=> 1D-myo-Inositol 1,4-bisphosphate + Orthophosphate (R03394, EC 3.1.3.56). Catalysed by inositol polyphosphate 5-phosphatase INPP5A: INPP5A; inositol polyphosphate 5-phosphatase INPP5J/K: INPP5J, INPP5K.
* 1D-myo-Inositol 1,4-bisphosphate => myo-Inositol 4-phosphate. 1D-myo-Inositol 1,4-bisphosphate + H2O <=> myo-Inositol 4-phosphate + Orthophosphate (R03393, EC 3.1.3.57). Catalysed by inositol polyphosphate 1-phosphatase: INPP1.
* myo-Inositol 4-phosphate => myo-Inositol. myo-Inositol 4-phosphate + H2O <=> myo-Inositol + Orthophosphate (R01186, EC 3.1.3.25). Catalysed by myo-inositol-1(or 4)-monophosphatase: IMPA2, IMPA1.
* D-myo-Inositol 1,4,5-trisphosphate => 1D-myo-Inositol 1,4,5,6-tetrakisphosphate. ATP + D-myo-Inositol 1,4,5-trisphosphate <=> ADP + 1D-myo-Inositol 1,4,5,6-tetrakisphosphate (R05800, EC 2.7.1.151). Catalysed by inositol-polyphosphate multikinase: IPMK.
* 1D-myo-Inositol 1,4,5,6-tetrakisphosphate => 1D-myo-Inositol 1,3,4,5,6-pentakisphosphate. ATP + 1D-myo-Inositol 1,4,5,6-tetrakisphosphate <=> ADP + 1D-myo-Inositol 1,3,4,5,6-pentakisphosphate (R05801, EC 2.7.1.151). Catalysed by inositol-polyphosphate multikinase: IPMK.
* 1D-myo-Inositol 1,3,4,5-tetrakisphosphate => D-myo-Inositol 1,4,5-trisphosphate. 1D-myo-Inositol 1,3,4,5-tetrakisphosphate + H2O <=> D-myo-Inositol 1,4,5-trisphosphate + Orthophosphate (R03434, EC 3.1.3.62). Catalysed by multiple inositol-polyphosphate phosphatase / 2,3-bisphosphoglycerate 3-phosphatase: MINPP1 (120947076).
* 1D-myo-Inositol 1,3,4-trisphosphate => 1D-myo-Inositol 1,3,4,5-tetrakisphosphate. ATP + 1D-myo-Inositol 1,3,4-trisphosphate <=> ADP + 1D-myo-Inositol 1,3,4,5-tetrakisphosphate (R03428, EC 2.7.1.159). Catalysed by inositol-1,3,4-trisphosphate 5/6-kinase / inositol-tetrakisphosphate 1-kinase: ITPK1, 120913422.
* D-myo-Inositol 1,3-bisphosphate => Inositol 1-phosphate. D-myo-Inositol 1,3-bisphosphate + H2O <=> Inositol 1-phosphate + Orthophosphate (R03330, EC 3.1.3.64). Catalysed by myotubularin: MTM1.
* 1D-myo-Inositol 3,4,5,6-tetrakisphosphate <=> 1D-myo-Inositol 1,3,4,5,6-pentakisphosphate. ATP + 1D-myo-Inositol 3,4,5,6-tetrakisphosphate <=> ADP + 1D-myo-Inositol 1,3,4,5,6-pentakisphosphate (R03479, EC 2.7.1.134). Catalysed by inositol-1,3,4-trisphosphate 5/6-kinase / inositol-tetrakisphosphate 1-kinase: ITPK1, 120913422.
* D-Glucose 6-phosphate <=> 1D-myo-Inositol 3-phosphate (R07324, EC 5.5.1.4). Catalysed by myo-inositol-1-phosphate synthase: ISYNA1 (120913092).

Compounds on the reference map, across all species:
Acetyl-CoA; D-Glucose 6-phosphate; Glycerone phosphate; D-Glyceraldehyde 3-phosphate; myo-Inositol; D-Glucuronate; 3-Oxopropanoate; D-Tagaturonate; 1,2-Diacyl-sn-glycerol; 2,4,6/3,5-Pentahydroxycyclohexanone; Inositol 1-phosphate; 1-Phosphatidyl-D-myo-inositol; Phytic acid; 1D-myo-Inositol 1,4-bisphosphate; 1D-myo-Inositol 1,3,4-trisphosphate; D-myo-Inositol 1,4,5-trisphosphate; 1D-myo-Inositol 1,3,4,5-tetrakisphosphate; 1-Phosphatidyl-1D-myo-inositol 4-phosphate; 1D-myo-Inositol 1,3,4,5,6-pentakisphosphate; myo-Inositol 4-phosphate; D-Bornesitol; L-Bornesitol; 1D-myo-Inositol 3-phosphate; D-myo-Inositol 1,3-bisphosphate; D-myo-Inositol 3,4-bisphosphate; 3D-3,5/4-Trihydroxycyclohexane-1,2-dione; 1D-myo-Inositol 1,3,4,6-tetrakisphosphate; 1D-myo-Inositol 3,4,5,6-tetrakisphosphate; 1-Phosphatidyl-1D-myo-inositol 3-phosphate; D-myo-Inositol 1,2,4,5,6-pentakisphosphate; Inositol 1,2,3,5,6-pentakisphosphate; 1-Phosphatidyl-D-myo-inositol 4,5-bisphosphate; Phosphatidylinositol-3,4,5-trisphosphate; scyllo-Inositol; 2-Deoxy-5-keto-D-gluconic acid; 2-Deoxy-5-keto-D-gluconic acid 6-phosphate; 1-Phosphatidyl-1D-myo-inositol 3,4-bisphosphate; 1D-myo-Inositol 1,4,5,6-tetrakisphosphate; 1-Phosphatidyl-1D-myo-inositol 3,5-bisphosphate; 1-Phosphatidyl-1D-myo-inositol 5-phosphate; 5-Deoxy-D-glucuronate; CDP-1L-myo-inositol; Bis(1L-myo-inositol)-3,1'-phosphate 1-phosphate; 1D-chiro-Inositol; 1-Keto-D-chiro-inositol; 3-Dehydro-scyllo-inosose; 5-Dehydro-L-gluconate

Modules complete in this genome:
* Inositol phosphate metabolism, PI=> PIP2 => Ins(1,4,5)P3 => Ins(1,3,4,5)P4 (M00130)
* Inositol phosphate metabolism, Ins(1,3,4,5)P4 => Ins(1,3,4)P3 => myo-inositol (M00131)
* Inositol phosphate metabolism, Ins(1,3,4)P3 => phytate (M00132)

Related pathways:
* Glycolysis / Gluconeogenesis; Citrate cycle (TCA cycle); Pentose and glucuronate interconversions; Glycerophospholipid metabolism
